Organism: Rattus norvegicus (translated from human by orthology)
Evidence: text mining, prediction, high-throughput screens or automatic expansion of pathway diagrams; not curated as such by hand

Text-mined or predicted regulation:
1. E2f4 regulates transcription of [this gene product] [HTRIdb, PAZAR, DoRothEA confidence D; PMID 17531812]
2. Transcription factors without a cited paper, each regulates transcription of [this gene product]: A0A8I5ZMQ8 [ENCODE-proximal]; Foxa1 [PAZAR, DoRothEA confidence D]

Target: A6IP46
Identifier: A6IP46